Glyoxylate and dicarboxylate metabolism in Hydrogenovibrio marinus DSM 11271
Subsystem of EMBL GEMs Hydrogenovibrio marinus DSM 11271, a genome-scale metabolic model of Hydrogenovibrio marinus DSM 11271. It holds 3 reactions and 6 genes.
The model file names no subsystems; reactions are grouped by the subsystem or pathway that their identifiers have in BiGG, VMH, KEGG or MetaCyc, so a group may be only a fragment of its pathway.

1. Glycolate oxidase, EC 1.1.3.15
   Glycolate + O2 => Glyoxylate + Hydrogen peroxide  (cytosol)
   Genes: WP_051623281.1 or (WP_029912213.1 and WP_029912218.1 and WP_051623104.1)

2. Glyoxylate oxidase
   Glyoxylate + H2O + NAD+ => 2 H+ + NADH + Oxalate  (cytosol)
   Genes: WP_081822712.1

3. Glyoxylate dehydrogenase, EC 1.2.3.5
   Glyoxylate + H2O + O2 => H+ + Hydrogen peroxide + Oxalate  (cytosol)
   Genes: WP_029907665.1